Organism: Peptoniphilus indolicus ATCC 29427. Proteins placed by automatic annotation (unreviewed entries).

Sub-pathway: D-ribose 5-phosphate from beta-D-ribopyranose
Step 1 of 2: D-ribose pyranase (EC 5.4.99.62). Genes: rbsD (HMPREF9129_2095, G4D6R5)
  beta-D-ribopyranose = beta-D-ribofuranose [RHEA:25432]
Step 2 of 2: ribokinase (EC 2.7.1.15). Genes: rbsK2 (HMPREF9129_2114, G4D6T4)
  D-ribose + ATP = D-ribose 5-phosphate + ADP + H(+) [RHEA:13697]

Pathway: D-ribose degradation (carbohydrate metabolism) in Peptoniphilus indolicus ATCC 29427.
